Vesicle trafficking > post-Golgi trafficking > vesicle tethering > RAB-GTPase activities > B-class RAB GTPase
Brassica rapa, MapMan bin assignment (PLAZA 5.0)

Identifier: 22.3.4.1.2
Parent bin: Vesicle trafficking > post-Golgi trafficking > vesicle tethering > RAB-GTPase activities

Genes assigned to this bin (4):
- BraA01t00267Z
- BraA01t01945Z
- BraA03t15460Z
- BraA08t33275Z
